Solute transport > channels > VIC superfamily > voltage-gated calcium cation channel (TPC)
Musa acuminata, MapMan bin assignment (PLAZA 5.0)

Identifier: 24.3.2.1
Parent bin: Solute transport > channels > VIC superfamily

Genes assigned to this bin (1):
- Ma04_g15260
